Organism: Aliiroseovarius crassostreae. Proteins placed by automatic annotation (unreviewed entries).

Member: 4-hydroxybenzoate polyprenyltransferase (EC 2.5.1.39). Genes: ubiA (AKJ29_15700, A0A0P7IZ51)
  all-trans-octaprenyl diphosphate + 4-hydroxybenzoate = 4-hydroxy-3-(all-trans-octaprenyl)benzoate + diphosphate [RHEA:27782]
Member: 2-methoxy-6-polyprenyl-1,4-benzoquinol methylase (EC 2.1.1.201); demethylmenaquinone methyltransferase (EC 2.1.1.163). Genes: ubiE (AKJ29_05755, A0A0N8IC28), ubiE (AKJ29_06395, A0A0P7JTZ2)
  a 2-methoxy-6-(all-trans-polyprenyl)benzene-1,4-diol + S-adenosyl-L-methionine = a 5-methoxy-2-methyl-3-(all-trans-polyprenyl)benzene-1,4-diol + S-adenosyl-L-homocysteine + H(+) [RHEA:28286]
  a 2-demethylmenaquinol + S-adenosyl-L-methionine = a menaquinol + S-adenosyl-L-homocysteine + H(+) [RHEA:42640]
Member: 3-demethylubiquinol 3-O-methyltransferase (EC 2.1.1.64); 2-polyprenyl-6-hydroxyphenol methylase (EC 2.1.1.222). Genes: ubiG (AKJ29_05505, A0A0P7J800)
  a 3-demethylubiquinol + S-adenosyl-L-methionine = a ubiquinol + S-adenosyl-L-homocysteine + H(+) [RHEA:44380]
  a 3-(all-trans-polyprenyl)benzene-1,2-diol + S-adenosyl-L-methionine = a 2-methoxy-6-(all-trans-polyprenyl)phenol + S-adenosyl-L-homocysteine + H(+) [RHEA:31411]
Other members. Genes: ubiU (AKJ29_12460, A0A0N8IBR1), ubiV (AKJ29_12455, A0A0P7I301), AKJ29_12650 (A0A0P7IXN3), AKJ29_03285 (A0A0P7KDR6), AKJ29_06390 (A0A0P7KLH5)

Pathway: ubiquinone biosynthesis (cofactor biosynthesis) in Aliiroseovarius crassostreae.
